Organism: Selaginella moellendorffii
Source: MapMan bin assignment (PLAZA 5.0)

Genes assigned to this bin (1):
- SMO358G0750

MapMan bin: Photosynthesis > photophosphorylation > photosystem II > photosynthetic acclimation > non-photochemical quenching (NPQ) > qH-type antenna quenching > NPQ-regulatory protein (SOQ1)
Identifier: 1.1.1.5.3.2.2
Parent bin: Photosynthesis > photophosphorylation > photosystem II > photosynthetic acclimation > non-photochemical quenching (NPQ) > qH-type antenna quenching
